AMP biosynthesis via de novo pathway in Clostridium saccharoperbutylacetonicum N1-4(HMT)

Class: Purine metabolism. Proteins placed by automatic annotation (unreviewed entries).

Sub-pathway: AMP from IMP
Step 1 of 2: adenylosuccinate synthase (EC 6.3.4.4). Genes: purA (Cspa_c58120, M1M1N0)
  IMP + L-aspartate + GTP = N(6)-(1,2-dicarboxyethyl)-AMP + GDP + phosphate + 2 H(+) [RHEA:15753]
Step 2 of 2: adenylosuccinate lyase (EC 4.3.2.2). Genes: purB (Cspa_c13580, M1LQH7)
  (2S)-2-[5-amino-1-(5-phospho-beta-D-ribosyl)imidazole-4-carboxamido]succinate = 5-amino-1-(5-phospho-beta-D-ribosyl)imidazole-4-carboxamide + fumarate [RHEA:23920]
  N(6)-(1,2-dicarboxyethyl)-AMP = fumarate + AMP [RHEA:16853]
